A KEGG organism pathway
Organism: Clostridium manihotivorum (Prokaryotes > Bacteria > Clostridia > Clostridium)
Derived from the reference map by orthology, which does not show that the pathway is active here.

[Reactions]
* 1-Phosphatidyl-D-myo-inositol => Inositol 1-phosphate. 1-Phosphatidyl-D-myo-inositol + H2O <=> Inositol 1-phosphate + 1,2-Diacyl-sn-glycerol (R03332, EC 3.1.4.3). Catalysed by phospholipase C: C1I91_21930.

This pathway is Inositol phosphate metabolism - Clostridium manihotivorum.
KEGG pathway cmah00562
Class: Metabolism > Carbohydrate metabolism
